Organism: Rattus norvegicus (translated from human by orthology)
Evidence: text mining, prediction, high-throughput screens or automatic expansion of pathway diagrams; not curated as such by hand

Text-mined or predicted regulation:
Pitx2 (Pituitary homeobox 2) induces transcription of [this gene product] [ExTRI; PMID 11968023, 21500190, 23587726]
Runx2 induces transcription of [this gene product] [GEREDB; PMID 12746312, 18625716]
A6K1L8 induces transcription of [this gene product] [ExTRI; PMID 10575541]
Hsf1 induces transcription of [this gene product] [ExTRI; PMID 23587726]
Transcription factors without a cited paper, each regulates transcription of [this gene product]: A0A8I5ZMQ8, A6IHU9, Ets1, Foxa1, Gata2, Gata3, Spi1, Tal1, Tfap2c [PAZAR, DoRothEA confidence D]; Fos [ARACNe-GTEx, PAZAR, DoRothEA confidence D]
Phosphorylation at Ser46 by Prkca [KEA; PMID 17570479]

Target: Rgs2
Identifier: Q9JHX0
Protein name: Regulator of G protein signaling 2